A KEGG organism pathway
Organism: Candidatus Mancarchaeum acidiphilum Mia14 (Prokaryotes > Archaea > Microcaldota > Mancarchaeum)
The steps and any description are KEGG's general ones. This genome's genes are matched to them by orthology.
Only part of this genome's gene assignments is listed here.

## Genes
Mia14_0653: cytochrome d ubiquinol oxidase subunit I [K00425; EC 7.1.1.7]
Mia14_0654: cytochrome d ubiquinol oxidase subunit II [K00426; EC 7.1.1.7]
Mia14_0795: inorganic pyrophosphatase [K01507; EC 3.6.1.1]
Mia14_0584: proton-efflux P-type ATPase [K01535; EC 7.1.2.1]
Mia14_0363: V/A-type H+/Na+-transporting ATPase subunit G/H [K02107]
Mia14_0359: A-type Na(+),H(+)-transporting-ATP synthase subunit A [K02117; EC 7.1.2.2, 7.2.2.1]
Mia14_0360: V/A-type H+/Na+-transporting ATPase subunit B [K02118]
Mia14_0357: V/A-type H+/Na+-transporting ATPase subunit C [K02119]
Mia14_0361: V/A-type H+/Na+-transporting ATPase subunit D [K02120]
Mia14_0356: V/A-type H+/Na+-transporting ATPase subunit E [K02121]
Mia14_0364: V/A-type H+/Na+-transporting ATPase subunit I [K02123]
Mia14_0355: V/A-type H+/Na+-transporting ATPase subunit K [K02124]

The pathway described above: Oxidative phosphorylation - Candidatus Mancarchaeum acidiphilum Mia14
KEGG pathway marh00190
Class: Metabolism > Energy metabolism
